L-histidine biosynthesis in Nitratifractor salsuginis DSM 16511

Class: Amino-acid biosynthesis. Proteins placed by automatic annotation (unreviewed entries).

Sub-pathway: L-histidine from 5-phospho-alpha-D-ribose 1-diphosphate
Step 1 of 9: ATP phosphoribosyltransferase (EC 2.4.2.17). Genes: hisG (Nitsa_0528, E6X0S8)
  1-(5-phospho-beta-D-ribosyl)-ATP + diphosphate = 5-phospho-alpha-D-ribose 1-diphosphate + ATP [RHEA:18473]
Step 3 of 9: phosphoribosyl-AMP cyclohydrolase (EC 3.5.4.19); phosphoribosyl-ATP diphosphatase (EC 3.6.1.31). Genes: hisI (Nitsa_0583, E6X148)
  1-(5-phospho-beta-D-ribosyl)-5'-AMP + H2O = 1-(5-phospho-beta-D-ribosyl)-5-[(5-phospho-beta-D-ribosylamino)methylideneamino]imidazole-4-carboxamide [RHEA:20049]
  1-(5-phospho-beta-D-ribosyl)-ATP + H2O = 1-(5-phospho-beta-D-ribosyl)-5'-AMP + diphosphate + H(+) [RHEA:22828]
Step 4 of 9: 1-(5-phosphoribosyl)-5-[(5-phosphoribosylamino)methylideneamino]imidazole-4-carboxamide isomerase (EC 5.3.1.16). Genes: hisA (Nitsa_1686, E6X170)
  1-(5-phospho-beta-D-ribosyl)-5-[(5-phospho-beta-D-ribosylamino)methylideneamino]imidazole-4-carboxamide = 5-[(5-phospho-1-deoxy-D-ribulos-1-ylimino)methylamino]-1-(5-phospho-beta-D-ribosyl)imidazole-4-carboxamide [RHEA:15469]
Step 5 of 9: imidazole glycerol-phosphate synthase (EC 4.3.2.10). Genes: hisF (Nitsa_0062, E6WY87)
  5-[(5-phospho-1-deoxy-D-ribulos-1-ylimino)methylamino]-1-(5-phospho-beta-D-ribosyl)imidazole-4-carboxamide + L-glutamine = D-erythro-1-(imidazol-4-yl)glycerol 3-phosphate + 5-amino-1-(5-phospho-beta-D-ribosyl)imidazole-4-carboxamide + L-glutamate + H(+) [RHEA:24793]
Step 5 of 9: imidazole glycerol-phosphate synthase (EC 4.3.2.10); glutaminase (EC 3.5.1.2). Genes: hisH (Nitsa_1685, E6X169)
  5-[(5-phospho-1-deoxy-D-ribulos-1-ylimino)methylamino]-1-(5-phospho-beta-D-ribosyl)imidazole-4-carboxamide + L-glutamine = D-erythro-1-(imidazol-4-yl)glycerol 3-phosphate + 5-amino-1-(5-phospho-beta-D-ribosyl)imidazole-4-carboxamide + L-glutamate + H(+) [RHEA:24793]
  L-glutamine + H2O = L-glutamate + NH4(+) [RHEA:15889]
Step 6 of 9: imidazoleglycerol-phosphate dehydratase (EC 4.2.1.19). Genes: hisB (Nitsa_0940, E6X355)
  D-erythro-1-(imidazol-4-yl)glycerol 3-phosphate = 3-(imidazol-4-yl)-2-oxopropyl phosphate + H2O [RHEA:11040]
Step 7 of 9: histidinol-phosphate transaminase (EC 2.6.1.9). Genes: hisC (Nitsa_0295, E6WZI6)
  L-histidinol phosphate + 2-oxoglutarate = 3-(imidazol-4-yl)-2-oxopropyl phosphate + L-glutamate [RHEA:23744]
Step 8 of 9: histidinol-phosphatase (EC 3.1.3.15). Genes: Nitsa_0689 (E6X1U8)
  L-histidinol phosphate + H2O = L-histidinol + phosphate [RHEA:14465]
Step 9 of 9: histidinol dehydrogenase (EC 1.1.1.23). Genes: hisD (Nitsa_1362, E6WZA1)
  L-histidinol + 2 NAD(+) + H2O = L-histidine + 2 NADH + 3 H(+) [RHEA:20641]
